# Renin-angiotensin system - Crocuta crocuta (spotted hyena)
KEGG pathway ccru04614
Organism: Crocuta crocuta (spotted hyena) (Eukaryotes > Animals > Mammals > Carnivora)
Derived from the reference map by orthology, which does not show that the pathway is active here.
Only part of this genome's gene assignments is listed here.
Class: Organismal Systems > Endocrine system

Interactions and regulation (reference wiring, genes placed by orthology):
Key: -> activation, -| inhibition, => induced expression, =| repressed expression, --- binding, -+- dissociation, ..> indirect effect, -/- lost interaction, ... state change.
Angiotensin II -> AGTR2; AGTR1
Angiotensin A -> AGTR2; AGTR1
Angiotensin III -> AGTR2; AGTR1

Genes:
ACE (144245040): peptidyl-dipeptidase A [K01283; EC 3.4.15.1]
144245041: peptidyl-dipeptidase A [K01283; EC 3.4.15.1]
PRCP (144241650): lysosomal Pro-X carboxypeptidase [K01285; EC 3.4.16.2]
PREP (144244673): prolyl oligopeptidase [K01322; EC 3.4.21.26]
KLK1 (144217696): tissue kallikrein [K01325; EC 3.4.21.35]
MME (144219982): neprilysin [K01389; EC 3.4.24.11]
THOP1 (144228777): thimet oligopeptidase [K01392; EC 3.4.24.15]
AGTR1 (144233058): angiotensin II receptor type 1 [K04166]
AGTR2 (144240776): angiotensin II receptor type 2 [K04167]
CPA3 (144233059): carboxypeptidase A3 [K08780; EC 3.4.17.1]
ANPEP (144240106): aminopeptidase N [K11140; EC 3.4.11.2]
CTSA (144233446): cathepsin A (carboxypeptidase C) [K13289; EC 3.4.16.5]
